Organism: Mus musculus (translated from human by orthology)
Evidence: text mining, prediction, high-throughput screens or automatic expansion of pathway diagrams; not curated as such by hand

Text-mined or predicted regulation:
1. Ar (Androgen receptor) regulates transcription of [this gene product] [HTRIdb, ReMap, DoRothEA confidence D; PMID 20610535]
2. Hif1a (Hypoxia-inducible factor 1-alpha) regulates transcription of [this gene product] [PAZAR, DoRothEA confidence D; PMID 21447827]
3. Transcription factors without a cited paper, each regulates transcription of [this gene product]: Atf2, Bcl6, Cdx2, Creb1, Ebf1, Erg, Esrra, Etv1, Foxm1, Foxo1, Gabpa, Hoxa9, Hoxb13, Irf4, Mafb, Mef2a, Mef2c, Meis1, Nfkb1, Nr2f6, Nr5a2, Pax5, Pdx1, Pgr, Prdm1, Rbpj, Runx3, Satb1, Tbx21, Tcf7l2, Terf1, Terf2, Zfp217, Znf207, Zzz3 [ReMap, DoRothEA confidence D]; Batf, Bcl11a [ENCODE-distal, ReMap, DoRothEA confidence D]; Cebpa, E2f1, E2f4, Esr1, Ets1, Fos, Hnf4a, Runx1, Sox2, Spi1, Stat1, Tfap2c [PAZAR, DoRothEA confidence D]; Ctcf, Foxa1, Foxp1, Gata2, Gata3, Tp53 [PAZAR, ReMap, DoRothEA confidence B]; Tcf12 [ENCODE-distal]; Znf263 [ENCODE-proximal, PAZAR, DoRothEA confidence D]

Target: Tpd52
Identifier: D3Z2U2